698960.3 (emmamglass/bacterialvaginosis_interactions): Glycerophospholipid metabolism
Organism: Gardnerella greenwoodii 00703Dmash
7 reactions and 6 genes.
The model file names no subsystems; reactions are grouped by the subsystem or pathway that their identifiers have in BiGG, VMH, KEGG or MetaCyc, so a group may be only a fragment of its pathway.
Gene identifiers with a prefix, such as gva:HMPREF0424_1234, appear to be sequence matches in KEGG and can belong to other species.

reaction | equation | compartment | EC | gene rule | PMID
1.1.1.8-RXN | Glycerol-3-phosphate + NAD <-> NADH + H+ + Glycerone-phosphate | cytosol | 1.1.1.8, 1.1.1.94 | gva:HMPREF0424_1234 | -
Glycerol-3-Phosphate Dehydrogenase (Nad(P)+)-(Nadp) | NADP + Glycerol-3-phosphate <-> NADPH + H+ + Glycerone-phosphate | cytosol | 1.1.1.94 | gva:HMPREF0424_1234 | -
CTP:phosphatidate cytidyltransferase | 1,2-diacyl-sn-glycerol 3-phosphate + CTP <-> PPi + CDP-diacylglycerol | cytosol | 2.7.7.41 | gva:HMPREF0424_0805 | -
CDPdiacylglycerol:sn-glycerol-3-phosphate 3-phosphatidyltransferase | CDP-diacylglycerol + Glycerol-3-phosphate <-> Phosphatidylglycerophosphate + CMP + H+ | cytosol | 2.7.8.5 | gva:HMPREF0424_0840 or gva:HMPREF0424_1023 | -
Cdp-Diacylglycerol:Phosphatidylglycerol 3-Phosphatidyltransferase | CDP-diacylglycerol + Phosphatidylglycerol <-> Cardiolipin + CMP + H+ | cytosol | 2.7.8.- | gva:HMPREF0424_0802 | -
Phsophatidyl-L-serine carboxy-lyase | ps_BS + H+ <-> Phosphatidylethanolamine + CO2 | cytosol | 4.1.1.65 | ttl:TtJL18_0879 | -
CTP:sn-glycerol-3-phosphate cytidylyltransferase | CTP + Glycerol-3-phosphate <-> PPi + CDPglycerol | cytosol | 2.7.7.39 | - | -

Genes: gva:HMPREF0424_1234, gva:HMPREF0424_0840, gva:HMPREF0424_1023, gva:HMPREF0424_0805, ttl:TtJL18_0879, gva:HMPREF0424_0802